Organism: Bacteriovorax stolpii DSM 12778, genome GCF_002872415.1 (Bdellovibrionota); 4 of 10 orthologous groups of one pathway present.

- AcoB, Pyruvate/2-oxoglutarate/acetoin dehydrogenase complex, dehydrogenase (E1) component, beta subunit (COG0022; EC 1.2.4.1): C0V70_RS07370 (WP_102243221.1, 681 aa), C0V70_RS17180 (WP_243733573.1, 749 aa)
  N(6)-[(R)-lipoyl]-L-lysyl-[protein] + pyruvate + H(+) = N(6)-[(R)-S(8)-acetyldihydrolipoyl]-L-lysyl-[protein] + CO2
- AceF, Pyruvate/2-oxoglutarate dehydrogenase complex, dihydrolipoamide acyltransferase (E2) component (COG0508; EC 2.3.1.12): C0V70_RS12130 (WP_102244127.1, 406 aa), C0V70_RS13400 (WP_102244369.1, 548 aa)
  N(6)-[(R)-dihydrolipoyl]-L-lysyl-[protein] + acetyl-CoA = N(6)-[(R)-S(8)-acetyldihydrolipoyl]-L-lysyl-[protein] + CoA
- PorG, Pyruvate:ferredoxin oxidoreductase or related 2-oxoacid:ferredoxin oxidoreductase, gamma subunit (COG1014; EC 1.2.7.1): C0V70_RS08140 (WP_102243369.1, 1113 aa)
  2 oxidized [2Fe-2S]-[ferredoxin] + pyruvate + CoA = 2 reduced [2Fe-2S]-[ferredoxin] + acetyl-CoA + CO2 + H(+)
- AcoA, TPP-dependent pyruvate or acetoin dehydrogenase subunit alpha (COG1071; EC 1.2.4.1): C0V70_RS07370 (WP_102243221.1, 681 aa), C0V70_RS17180 (WP_243733573.1, 749 aa)
  N(6)-[(R)-lipoyl]-L-lysyl-[protein] + pyruvate + H(+) = N(6)-[(R)-S(8)-acetyldihydrolipoyl]-L-lysyl-[protein] + CO2
Not found in this genome: PorA (COG0674), PorB (COG1013), PorD (COG1144), PflD (COG1882), AceE (COG2609), PDC1 (COG3961)

Pathway or system: Pyruvate oxidation.
